Carbohydrate-active enzymes of one genome, by CAZy family (locus or protein name [GenBank protein]).
Glycoside Hydrolases (GH) in 104 proteins; GlycosylTransferases (GT) in 70 proteins; Polysaccharide Lyases (PL) in 24 proteins; Carbohydrate Esterases (CE) in 6 proteins; Carbohydrate-Binding Modules (CBM) in 14 proteins

GH1 (1): BN863_11810 (fragment) [CDF78893.1]
GH2 (14): BN863_20790 [CDF79791.1]; BN863_20870 [CDF79799.1]; BN863_21210 [CDF79833.1]; BN863_21430 [CDF79855.1]; BN863_21500 [CDF79862.1]; BN863_21700 [CDF79882.1]; BN863_21970 [CDF79909.1]; [ulvan] β-1,2-glucuronidase (BN863_22060) [CDF79918.1]; BN863_26250 [CDF80337.1]; BN863_30870 [CDF80799.1]; BN863_20900 [CDF79802.1]; BN863_21050 [CDF79817.1]; BN863_21240 [CDF79836.1]; BN863_22050 [CDF79917.1]
GH3 (7): BN863_9920 [CDF78704.1]; BN863_10300 [CDF78742.1]; BN863_16960 [CDF79408.1]; BN863_19780 [CDF79690.1]; BN863_21640 [CDF79876.1]; [oligo-ulvan] β-xylosidase (FA2213; BN863_22130) [CDF79925.1]; [A3s] β-glucuronidase (P34_GH3; BN863_22230) [CDF79935.1]
GH5 (3): BN863_30830 [CDF80795.1]; BN863_30860 [CDF80798.1]; BN863_30890 (probable fragment) [CDF80801.1]
GH13 (3): BN863_30300 [CDF80742.1]; BN863_30310 [CDF80743.1]; BN863_30340 [CDF80746.1]
GH15 (1): BN863_19710 [CDF79683.1]
GH16 (8): BN863_21040 [CDF79816.1]; BN863_21180 [CDF79830.1]; BN863_21320 [CDF79844.1]; BN863_21390 [CDF79851.1]; BN863_21480 [CDF79860.1]; BN863_21560 [CDF79868.1]; BN863_21720 [CDF79884.1]; BN863_21170 [CDF79829.1]
GH17 (2): BN863_18680 [CDF79580.1]; laminarinase (FaGH17A; BN863_18720) [CDF79584.1]
GH20 (1): BN863_33380 [CDF81050.1]
GH23 (1): BN863_8630 [CDF78575.1]
GH23+CBM50+CBM50 (1): BN863_35250 [CDF81237.1]
GH25 (1): BN863_13200 [CDF79032.1]
GH26 (2): BN863_30930 [CDF80805.1]; BN863_30940 [CDF80806.1]
GH28 (2): BN863_21300 [CDF79842.1]; BN863_21330 [CDF79845.1]
GH29 (5): BN863_21370 [CDF79849.1]; BN863_10280 [CDF78740.1]; BN863_20780 [CDF79790.1]; BN863_21470 [CDF79859.1]; BN863_19220 [CDF79634.1]
GH30 (2): BN863_10420 [CDF78754.1]; BN863_18700 [CDF79582.1]
GH31 (3): BN863_10040 [CDF78716.1]; BN863_30320 [CDF80744.1]; BN863_35630 [CDF81275.1]
GH39 (3): BN863_10100 [CDF78722.1]; BN863_10430 [CDF78755.1]; [ulvan] endo-α-L-rhamnosidase (BN863_22200) [CDF79932.1]
GH43 (1): BN863_10090 [CDF78721.1]
GH43+CBM91 (1): [oligo-ulvan] β-xylosidase (BN863_22160) [CDF79928.1]
GH65 (1): BN863_30350 [CDF80747.1]
GH73+CBM50 (1): BN863_28190 [CDF80531.1]
GH78 (3): [oligo-ulvan] α-L-rhamnosidase (P36_GH78/S1_25; BN863_22250) [CDF79937.1]; [oligo-ulvan] α-L-rhamnosidase (P20_GH78; FA2209; BN863_22090) [CDF79921.1]; BN863_22170 [CDF79929.1]
GH86 (2): BN863_20910 (fragment) [CDF79803.1]; BN863_20920 (fragment) [CDF79804.1]
GH88 (5): BN863_9900 [CDF78702.1]; BN863_18650 [CDF79577.1]; [ulvan] unsaturated glucuronyl hydrolase (P1_GH88; BN863_21900) [CDF79902.1]; BN863_9390 [CDF78651.1]; BN863_10140 [CDF78726.1]
GH95 (1): BN863_9960 [CDF78708.1]
GH97 (1): BN863_10230 (fragment) [CDF78735.1]
GH105 (1): [oligo-ulvan] d-4,5-unsaturated β-glucuronyl hydrolase (FA2222; BN863_22220) [CDF79934.1]
GH106 (1): α-L-rhamnosidase (P15_GH2; FA2204; BN863_22040) [CDF79916.1]
GH109 (1): BN863_26330 [CDF80345.1]
GH113 (1): BN863_12650 [CDF78977.1]
GH115 (1): BN863_21360 (fragment) [CDF79848.1]
GH117 (6): BN863_10190 [CDF78731.1]; BN863_21120 [CDF79824.1]; BN863_21220 [CDF79834.1]; BN863_21340 [CDF79846.1]; BN863_21600 [CDF79872.1]; BN863_21230 [CDF79835.1]
GH130 (2): BN863_30920 [CDF80804.1]; BN863_26080 [CDF80320.1]
GH149 (1): BN863_18730 [CDF79585.1]
GH158 (1): BN863_29950 [CDF80707.1]
GH168 (2): BN863_10360 [CDF78748.1]; BN863_19210 [CDF79633.1]
GH171 (4): BN863_25070 [CDF80219.1]; BN863_19860 [CDF79698.1]; BN863_19810 [CDF79693.1]; BN863_19770 [CDF79689.1]
GH172 (1): BN863_10350 [CDF78747.1]
GH187 (1): BN863_19310 [CDF79643.1]
GHnc (1): BN863_24120 [CDF80124.1]
GT2 (30): BN863_23190 [CDF80031.1]; BN863_8050 [CDF78517.1]; BN863_29070 [CDF80619.1]; BN863_5280 [CDF78240.1]; BN863_8330 [CDF78545.1]; BN863_8540 [CDF78566.1]; BN863_10690 [CDF78781.1]; BN863_23210 [CDF80033.1]; BN863_23630 [CDF80075.1]; BN863_25160 [CDF80228.1]; BN863_25170 [CDF80229.1]; BN863_25200 [CDF80232.1]; BN863_29150 [CDF80627.1]; BN863_29230 [CDF80635.1]; BN863_29270 [CDF80639.1]; BN863_29280 [CDF80640.1]; BN863_29910 [CDF80703.1]; BN863_29920 [CDF80704.1]; BN863_31500 [CDF80862.1]; BN863_31950 (fragment) [CDF80907.1]; BN863_35070 [CDF81219.1]; BN863_22980 [CDF80010.1]; BN863_150 (fragment) [CDF77727.1]; BN863_7550 [CDF78467.1]; BN863_23130 (fragment) [CDF80025.1]; BN863_23200 [CDF80032.1]; BN863_23240 [CDF80036.1]; BN863_23250 [CDF80037.1]; BN863_29200 [CDF80632.1]; BN863_29250 [CDF80637.1]
GT2+GH26 (1): BN863_29940 [CDF80706.1]
GT4 (17): BN863_7540 [CDF78466.1]; BN863_16950 [CDF79407.1]; BN863_22850 [CDF79997.1]; BN863_22860 [CDF79998.1]; BN863_23100 [CDF80022.1]; BN863_23110 [CDF80023.1]; BN863_23150 [CDF80027.1]; BN863_26090 [CDF80321.1]; BN863_29100 [CDF80622.1]; BN863_29110 [CDF80623.1]; BN863_29160 [CDF80628.1]; BN863_35030 [CDF81215.1]; BN863_22840 (fragment) [CDF79996.1]; BN863_23070 (fragment) [CDF80019.1]; BN863_29190 (fragment) [CDF80631.1]; BN863_29260 [CDF80638.1]; BN863_35010 [CDF81213.1]
GT5 (2): BN863_33210 (fragment) [CDF81033.1]; BN863_35660 [CDF81278.1]
GT9 (1): BN863_34930 (probable fragment) [CDF81205.1]
GT9+GT2 (1): BN863_7570 [CDF78469.1]
GT19 (1): BN863_29660 [CDF80678.1]
GT20 (1): BN863_19720 [CDF79684.1]
GT28 (1): BN863_29500 [CDF80662.1]
GT30 (1): BN863_2890 [CDF78001.1]
GT51 (3): BN863_320 [CDF77744.1]; BN863_34480 [CDF81160.1]; BN863_2840 [CDF77996.1]
GT119 (2): BN863_4150 [CDF78127.1]; BN863_29510 (FtsW) [CDF80663.1]
GTnc (8): BN863_5170 [CDF78229.1]; BN863_14230 [CDF79135.1]; BN863_20390 [CDF79751.1]; BN863_29170 [CDF80629.1]; BN863_25190 (probable fragment) [CDF80231.1]; BN863_29180 [CDF80630.1]; BN863_29210 [CDF80633.1]; BN863_35050 [CDF81217.1]
PL6 (3): BN863_26860 [CDF80398.1]; BN863_70 [CDF77719.1]; BN863_12720 [CDF78984.1]
PL6+PL7+CBM32+PL7+CBM32 (1): BN863_26540 [CDF80366.1]
PL7 (2): BN863_13730 [CDF79085.1]; alginate lyase (BN863_26800) [CDF80392.1]
PL7+CBM32 (1): BN863_13710 [CDF79083.1]
PL8 (1): BN863_29970 [CDF80709.1]
PL12 (1): BN863_24500 [CDF80162.1]
PL17 (1): BN863_26850 [CDF80397.1]
PL28+CBM90 (1): ulvan lyase (FaPL28; FA2219; BN863_22190) [WP_038530530.1]
PL33 (1): BN863_10330 [CDF78745.1]
PL37 (1): ulvan, heparan sulfate and chondroitin sulfate lyase (BN863_22180) [CDF79930.1]
PL40 (3): ulvan lyase (P10_PLnc; BN863_21990) [CDF79911.1]; BN863_10340 [CDF78746.1]; BN863_10250 [CDF78737.1]
PL43 (7): BN863_10050 [CDF78717.1]; BN863_10070 [CDF78719.1]; BN863_18640 [CDF79576.1]; BN863_18600 [CDF79572.1]; BN863_10380 [CDF78750.1]; BN863_10080 [CDF78720.1]; BN863_18590 [CDF79571.1]
CE4 (1): BN863_2110 [CDF77923.1]
CE11 (1): BN863_14680 [CDF79180.1]
CE14 (1): BN863_13100 [CDF79022.1]
CE20 (3): BN863_10410 [CDF78753.1]; BN863_10020 [CDF78714.1]; BN863_7770 [CDF78489.1]
CBM6+CBM96 (1): BN863_10390 [CDF78751.1]
CBM32 (1): BN863_26360 [CDF80348.1]
CBM48+GH13 (1): BN863_35640 [CDF81276.1]
CBM50 (1): BN863_17130 [CDF79425.1]
CBM98+CBM48+GH13 (1): BN863_30420 [CDF80754.1]
CBM103+GH16 (1): endo-β-1,3-glucanase / laminarinase (FaGH16A; BN863_18740) [CDF79586.1]

This is Formosa agariphila KMM 3901.